Pathway: Tryptophan metabolism - Thalassococcus sp. S3
KEGG pathway thaa00380
Organism: Thalassococcus sp. S3 (Prokaryotes > Bacteria > Alphaproteobacteria > Thalassococcus)
Derived from the reference map by orthology, which does not show that the pathway is active here.
Class: Metabolism > Amino acid metabolism

[Reactions]
L-Tryptophan => L-Formylkynurenine. L-Tryptophan + Oxygen <=> L-Formylkynurenine (R00678, EC 1.13.11.11). Catalysed by tryptophan 2,3-dioxygenase: kynA (CFI11_08680).
3-Hydroxy-L-kynurenine => 3-Hydroxyanthranilate. 3-Hydroxy-L-kynurenine + H2O <=> 3-Hydroxyanthranilate + L-Alanine (R02668, EC 3.7.1.3). Catalysed by kynureninase: kynU (CFI11_08690).
5-Hydroxy-L-tryptophan => Serotonin. 5-Hydroxy-L-tryptophan <=> Serotonin + CO2 (R02701, EC 4.1.1.28). Catalysed by aromatic-L-amino-acid/L-tryptophan decarboxylase: CFI11_01610.
L-Tryptophan => Tryptamine. L-Tryptophan <=> Tryptamine + CO2 (R00685, EC 4.1.1.105, 4.1.1.28). Catalysed by aromatic-L-amino-acid/L-tryptophan decarboxylase: CFI11_01610.
3-Hydroxyanthranilate => Cinnavalininate. 2 3-Hydroxyanthranilate + 4 Oxygen <=> Cinnavalininate + 2 Superoxide + 2 Hydrogen peroxide + 2 H+ (R02670, EC 1.11.1.21). Catalysed by catalase-peroxidase: katG (CFI11_15030).
Indole-3-acetaldehyde => Indole-3-acetate. Indole-3-acetaldehyde + NAD+ + H2O <=> Indole-3-acetate + NADH + H+ (R02678, EC 1.2.1.3). Catalysed by aldehyde dehydrogenase (NAD+): CFI11_19175, CFI11_21365, CFI11_21475, CFI11_23620.
(Indol-3-yl)acetamide => Indole-3-acetate. (Indol-3-yl)acetamide + H2O <=> Indole-3-acetate + Ammonia (R03096, EC 3.5.1.4, 3.5.1.-). Catalysed by amidase: CFI11_05685, CFI11_06260, CFI11_07370, CFI11_09540, CFI11_20205; indoleacetamide hydrolase: CFI11_17660.
3-Indoleacetonitrile => Indole-3-acetate. 3-Indoleacetonitrile + 2 H2O <=> Indole-3-acetate + Ammonia (R03093, EC 3.5.5.1). Catalysed by nitrilase: CFI11_09625.
3-Indoleacetonitrile => (Indol-3-yl)acetamide. (Indol-3-yl)acetamide <=> 3-Indoleacetonitrile + H2O (R04020, EC 4.2.1.84). Catalysed by nitrile hydratase subunit alpha: nthA (CFI11_16275); nitrile hydratase subunit beta: nthB (CFI11_16270).
L-Formylkynurenine => Formylanthranilate. L-Formylkynurenine + H2O <=> Formylanthranilate + L-Alanine (R03936, EC 3.7.1.3). Catalysed by kynureninase: kynU.
L-Kynurenine => Anthranilate. L-Kynurenine + H2O <=> Anthranilate + L-Alanine (R00987, EC 3.7.1.3). Catalysed by kynureninase: kynU.
3-Hydroxykynurenamine => 4,8-Dihydroxyquinoline. 3-Hydroxykynurenamine + Oxygen <=> 4,8-Dihydroxyquinoline + Ammonia + Hydrogen peroxide (R04907, EC 1.4.3.4). Catalysed by monoamine oxidase: CFI11_06345.
2-Oxoadipate => Glutaryl-CoA. 2-Oxoadipate + CoA + NAD+ <=> Glutaryl-CoA + CO2 + NADH + H+ (R01933, EC 1.2.1.-). Catalysed by dihydrolipoyl dehydrogenase: lpdA (CFI11_04285), lpdA (CFI11_13580); 2-oxoglutarate dehydrogenase E2 component (dihydrolipoamide succinyltransferase): CFI11_04300.
Glutaryl-CoA => Crotonoyl-CoA. Glutaryl-CoA + Electron-transferring flavoprotein <=> Crotonoyl-CoA + Reduced electron-transferring flavoprotein + CO2 (R02488, EC 1.3.8.6). Catalysed by glutaryl-CoA dehydrogenase: CFI11_11780.
Crotonoyl-CoA => (S)-3-Hydroxybutanoyl-CoA. (S)-3-Hydroxybutanoyl-CoA <=> Crotonoyl-CoA + H2O (R03026, EC 4.2.1.17). Catalysed by 3-hydroxyacyl-CoA dehydrogenase / enoyl-CoA hydratase / 3-hydroxybutyryl-CoA epimerase: CFI11_07440.
(S)-3-Hydroxybutanoyl-CoA => Acetoacetyl-CoA. (S)-3-Hydroxybutanoyl-CoA + NAD+ <=> Acetoacetyl-CoA + NADH + H+ (R01975, EC 1.1.1.35). Catalysed by 3-hydroxyacyl-CoA dehydrogenase / enoyl-CoA hydratase / 3-hydroxybutyryl-CoA epimerase: CFI11_07440.
Acetoacetyl-CoA => Acetyl-CoA. 2 Acetyl-CoA <=> CoA + Acetoacetyl-CoA (R00238, EC 2.3.1.9). Catalysed by acetyl-CoA C-acetyltransferase: CFI11_00980, CFI11_04185, CFI11_07450, CFI11_21530.
5-Hydroxykynurenine => 5-Hydroxykynurenamine. 5-Hydroxykynurenamine + CO2 <=> 5-Hydroxykynurenine (R04909, EC 4.1.1.28). Catalysed by aromatic-L-amino-acid/L-tryptophan decarboxylase: CFI11_01610.
5-Hydroxykynurenamine => 4,6-Dihydroxyquinoline. 5-Hydroxykynurenamine + H2O + Oxygen <=> 4,6-Dihydroxyquinoline + Ammonia + Hydrogen peroxide + H2O (R04908, EC 1.4.3.4). Catalysed by monoamine oxidase: CFI11_06345.
Serotonin => 5-Hydroxyindoleacetaldehyde. Serotonin + H2O + Oxygen <=> 5-Hydroxyindoleacetaldehyde + Ammonia + Hydrogen peroxide (R02908, EC 1.4.3.4). Catalysed by monoamine oxidase: CFI11_06345.
5-Hydroxyindoleacetaldehyde => 5-Hydroxyindoleacetate. 5-Hydroxyindoleacetaldehyde + NAD+ + H2O <=> 5-Hydroxyindoleacetate + H+ + NADH (R04903, EC 1.2.1.3). Catalysed by aldehyde dehydrogenase (NAD+): CFI11_19175, CFI11_21365, CFI11_21475, CFI11_23620.
Tryptamine => Indole-3-acetaldehyde. Tryptamine + H2O + Oxygen <=> Indole-3-acetaldehyde + Ammonia + Hydrogen peroxide (R02173, EC 1.4.3.4). Catalysed by monoamine oxidase: CFI11_06345.
